3',5'-cyclic AMP degradation in Hippocampus comes

Class: Purine metabolism. Proteins placed by automatic annotation (unreviewed entries).

Sub-pathway: AMP from 3',5'-cyclic AMP
Step 1 of 1: 3',5'-cyclic-AMP phosphodiesterase (EC 3.1.4.53). Genes: ENSHCOG00000002081.1 (A0A3Q2XAX5), ENSHCOG00000006349.1 (A0A3Q2XLM0), ENSHCOG00000000317.1 (A0A3Q2XSU5), ENSHCOG00000017800.1 (A0A3Q2Y9T8), ENSHCOG00000020870.1 (A0A3Q2YHN3), ENSHCOG00000019207.1 (A0A3Q2YQ61), ENSHCOG00000005189.1 (A0A3Q2Z157), ENSHCOG00000015939.1 (A0A3Q2Z2C0), ENSHCOG00000008760.1 (A0A3Q3DVL5)
  3',5'-cyclic AMP + H2O = AMP + H(+) [RHEA:25277]

Not placed at a step:
Other members. Genes: ENSHCOG00000020827.1 (A0A3Q2YFQ9)
